7-cyano-7-deazaguanine biosynthesis in Prevotella amnii DNF00058

Class: Purine metabolism. Proteins placed by automatic annotation (unreviewed entries).

Member: 7-cyano-7-deazaguanine synthase (EC 6.3.4.20). Genes: queC (HMPREF9302_09285, A0A096AVX6)
  7-carboxy-7-carbaguanine + NH4(+) + 2 ATP = 7-cyano-7-carbaguanine + 2 AMP + 2 diphosphate + 2 H(+) [RHEA:27982]
